Glycerol fermentation in Exophiala spinifera

Class: Polyol metabolism. Proteins placed by automatic annotation (unreviewed entries).

Sub-pathway: glycerone phosphate from glycerol (oxidative route)
Step 2 of 2: glycerone kinase (EC 2.7.1.29); triokinase (EC 2.7.1.28). Genes: PV08_11872 (A0A0D1Z9U2), PV08_01629 (A0A0D2BRN6)
  dihydroxyacetone + ATP = dihydroxyacetone phosphate + ADP + H(+) [RHEA:15773]
  D-glyceraldehyde + ATP = D-glyceraldehyde 3-phosphate + ADP + H(+) [RHEA:13941]
